CDP-diacylglycerol biosynthesis in Trichoplusia ni

Class: Phospholipid metabolism. Proteins placed by automatic annotation (unreviewed entries).

Sub-pathway: CDP-diacylglycerol from sn-glycerol 3-phosphate
Step 3 of 3: phosphatidate cytidylyltransferase (EC 2.7.7.41). Genes: LOC113492756 (A0A7E5VD54), LOC113502423 (A0A7E5WGG5)
  a 1,2-diacyl-sn-glycero-3-phosphate + CTP + H(+) = a CDP-1,2-diacyl-sn-glycerol + diphosphate [RHEA:16229]
